Ndufa6
Organism: Mus musculus (translated from human by orthology)
Evidence: text mining, prediction, high-throughput screens or automatic expansion of pathway diagrams; not curated as such by hand
Identifier: Q9CQZ5
Protein name: NADH dehydrogenase [ubiquinone] 1 alpha subcomplex subunit 6

Text-mined or predicted regulation:
Transcription factors without a cited paper, each regulates transcription of Ndufa6: Ctcf [ENCODE-proximal, PAZAR, DoRothEA confidence D]; E2f4, Fos, Stat1 [PAZAR, DoRothEA confidence D]; Hnf4a [ENCODE-proximal, HOCOMOCO, PAZAR, DoRothEA confidence C]; Nrf1 [ENCODE-proximal]